N-glycan degradation in Veillonella parvula ACS 068 V Sch12
Subsystem of AGORA2 Veillonella parvula ACS 068 V Sch12, a genome-scale metabolic model of Veillonella parvula ACS 068 V Sch12, version 2.01. It holds 3 reactions and 3 genes.

1. CMP-N-acetylneuraminate:alpha-N-acetylneuraminyl-2,3-beta-D-galactoside alpha-2,8-N-acetylneuraminyltransferase (ANANBGANANT)
   CMP-N-acetyl-beta-neuraminate(2-) + alpha-N-acetylneuraminosyl-(2->3)-beta-D-galactosyl-(1->4)-beta-D-glucosylceramide(1-) <-> CMP + GD3 + H+  (cytosol)
   Genes: HMPREF9323_RS02100

2. CMP-N-acetylneuraminate:alpha-N-acetylneuraminyl-2,3-beta-D-galactoside alpha-2,8-N-acetylneuraminyltransferase (ANANGAANT)
   alpha-N-Acetylneuraminyl-2,3-beta-D-galactosyl-R + CMP-N-acetyl-beta-neuraminate(2-) <-> alpha-N-Acetylneuraminyl-2,8-alpha-N-acetylneuraminyl-2,3-beta-D- galactosyl-R + CMP + H+  (cytosol)
   Genes: HMPREF9323_RS02100

3. UDP-alpha-D-galactose:D-galactosyl-(1->4)-beta-D-glucosyl-R 3-beta-galactosyltransferase (GALGGT)
   D-Galactosyl-1,4-beta-D-glucosyl-R + UDP-D-galactose(2-) <-> D-Galactosyl-1,3-beta-D-galactosyl-1,4-beta-D-glucosyl-R + H+ + UDP  (cytosol)
   Genes: WP_004698443.1 or HMPREF9323_RS08575

Genes: HMPREF9323_RS02100, WP_004698443.1, HMPREF9323_RS08575